# Other glycan degradation - Rhizobium etli bv. mimosae Mim1
KEGG pathway rel00511
Organism: Rhizobium etli bv. mimosae Mim1 (Prokaryotes > Bacteria > Alphaproteobacteria > Rhizobium)
Projected from a reference pathway through KEGG orthologs, so not all of it need apply to this organism.
Class: Metabolism > Glycan biosynthesis and metabolism

## Genes
lacZ (REMIM1_CH03783): beta-D-galactosidase [K01190; EC 3.2.1.23]
REMIM1_CH03764: beta-N-acetylhexosaminidase protein [K12373; EC 3.2.1.52]
REMIM1_PD00411: beta-N-acetylhexosaminidase protein [K12373; EC 3.2.1.52]
REMIM1_PF00388: alpha-mannosidase protein [K01191; EC 3.2.1.24]
REMIM1_CH00492: glycoside hydrolase family 2 protein [K01192; EC 3.2.1.25]
REMIM1_CH04145: glycoside hydrolase family 2 protein [K01192; EC 3.2.1.25]
REMIM1_CH02477: glycoside hydrolase family 2 protein [K01192; EC 3.2.1.25]
REMIM1_PF00615: alpha-L-fucosidase protein [K01206; EC 3.2.1.51]
